Phosphatidylethanolamine biosynthesis in Mycobacterium kumamotonense

Class: Phospholipid metabolism. Proteins placed by automatic annotation (unreviewed entries).

Sub-pathway: phosphatidylethanolamine from CDP-diacylglycerol
Step 2 of 2: phosphatidylserine decarboxylase (EC 4.1.1.65). Genes: psd (ACT18_19090, A0A1B8SBV5)
  a 1,2-diacyl-sn-glycero-3-phospho-L-serine + H(+) = a 1,2-diacyl-sn-glycero-3-phosphoethanolamine + CO2 [RHEA:20828]
